Ethylbenzene degradation in Haliangium ochraceum (strain DSM 14365 / JCM 11303 / SMP-2)
Subsystem of Path2Models BMID000000140992, a genome-scale metabolic model of Haliangium ochraceum (strain DSM 14365 / JCM 11303 / SMP-2). It holds 2 reactions and 3 genes.
The model assigns no subsystems; reactions are grouped by the KEGG pathway of their KEGG reaction, so a group may be only a fragment of its pathway. Arrows are two-way because the pipeline did not curate directions.

1. R05506, EC 2.3.1.-, 2.3.1.16
   CoA + 3-oxo-3-phenylpropionyl-CoA ⇌ acetyl-CoA(4-) + benzoyl-CoA  (intracellular)
   Genes: Hoch_3455 or Hoch_6698

2. R05440, EC 1.14.12.-
   H(+) + NADH(2-) + ethylbenzene + dioxygen ⇌ cis-1,2-dihydro-3-ethylcatechol + NAD(+)  (intracellular)
   Genes: Hoch_5508